MapMan bin: Cell cycle organisation > mitosis and meiosis > chromatin condensation > condensin I complex
Species: Cucumis sativus L.
Database: MapMan bin assignment (PLAZA 5.0)
Identifier: 13.3.1.2
Parent bin: Cell cycle organisation > mitosis and meiosis > chromatin condensation
Child terms with annotated genes: Cell cycle organisation > mitosis and meiosis > chromatin condensation > condensin I complex > component CAP-D2A (1); Cell cycle organisation > mitosis and meiosis > chromatin condensation > condensin I complex > component CAP-G (1); Cell cycle organisation > mitosis and meiosis > chromatin condensation > condensin I complex > component CAP-H (1)

Cell cycle organisation > mitosis and meiosis > chromatin condensation > condensin I complex > component CAP-D2A (1):
CsaV3_3G040360

Cell cycle organisation > mitosis and meiosis > chromatin condensation > condensin I complex > component CAP-G (1):
CsaV3_5G023940

Cell cycle organisation > mitosis and meiosis > chromatin condensation > condensin I complex > component CAP-H (1):
- CsaV3_2G034670
